GMP biosynthesis in Polaromonas naphthalenivorans CJ2

Class: Purine metabolism. Proteins placed by automatic annotation (unreviewed entries).

Sub-pathway: GMP from XMP (L-Gln route)
Step 1 of 1: GMP synthase (glutamine-hydrolyzing) (EC 6.3.5.2). Genes: guaA (Pnap_2000, A1VNT1)
  XMP + L-glutamine + ATP + H2O = GMP + L-glutamate + AMP + diphosphate + 2 H(+) [RHEA:11680]
